Thymidylate biosynthesis in Kaistia 32K

Genome GCF_016629525.1 (Alphaproteobacteria); 4 of 7 orthologous groups present.

- Dcd, dCTP deaminase (COG0717; EC 3.5.4.13): K32_RS01335 (WP_201402299.1, 361 aa)
  dCTP + H2O + H(+) = dUTP + NH4(+)
- Dut, dUTP pyrophosphatase (dUTPase) (COG0756; EC 3.6.1.23): K32_RS23145 (WP_201401742.1, 158 aa), K32_RS24460 (WP_201401975.1, 147 aa)
  dUTP + H2O = dUMP + diphosphate + H(+)
- ThyA, Thymidylate synthase (COG0207; EC 2.1.1.45): K32_RS14970 (WP_201400290.1, 264 aa)
  dUMP + (6R)-5,10-methylene-5,6,7,8-tetrahydrofolate = 7,8-dihydrofolate + dTMP
- Tmk, Thymidylate kinase (COG0125; EC 2.7.4.9): K32_RS10635 (WP_201403977.1, 220 aa)
  dTMP + ATP = dTDP + ADP
Not found in this genome: NrdD (COG1328), Dut2 (COG4508), ThyX (COG1351)
